A KEGG organism pathway
Organism: Tepidibacter aestuarii (Prokaryotes > Bacteria > Clostridia > Tepidibacter)
The steps and any description are KEGG's general ones. This genome's genes are matched to them by orthology.

## Genes
* mfd (T8CH_3267): transcription-repair coupling factor [K03723; EC 5.6.2.4]
* uvrA (T8CH_3087): excinuclease ABC (subunit A) [K03701]
* uvrB (T8CH_3088): excinuclease ABC (subunit B) [K03702]
* uvrC (T8CH_3083): UvrABC system protein [K03703]

The pathway described above: Nucleotide excision repair - Tepidibacter aestuarii
KEGG pathway teb03420
Class: Genetic Information Processing > Replication and repair
